Carbohydrate-active enzymes of one genome, by CAZy family (locus or protein name [GenBank protein]).
Glycoside Hydrolases (GH) in 2 proteins; GlycosylTransferases (GT) in 2 proteins; Carbohydrate Esterases (CE) in 1 proteins; Carbohydrate-Binding Modules (CBM) in 1 proteins

GH31 (1): DQW15_00835 [QDL19398.1]
GT2 (1): DQW15_00375 [QDL19322.1]
GTnc (1): DQW15_03785 [QDL19832.1]
CE9 (1): DQW15_02365 (NagA) [QDL19615.1]
CBM34+GH13 (1): DQW15_00915 [QDL19410.1]

The entry described above is Mycoplasma capricolum subsp. capripneumoniae JF6034.